Purine metabolism - Pseudomonas sichuanensis
KEGG pathway psih00230
Organism: Pseudomonas sichuanensis (Prokaryotes > Bacteria > other Gammaproteobacteria > Pseudomonas)
Projected from a reference pathway through KEGG orthologs, so not all of it need apply to this organism.
Class: Metabolism > Nucleotide metabolism

[De novo purine biosynthesis, PRPP + glutamine => IMP (module M00048, complete in this genome)]
1) 5-Phospho-alpha-D-ribose 1-diphosphate + L-Glutamine => 5-Phosphoribosylamine. 5-Phosphoribosylamine + Diphosphate + L-Glutamate <=> L-Glutamine + 5-Phospho-alpha-D-ribose 1-diphosphate + H2O (R01072, EC 2.4.2.14). Catalysed by amidophosphoribosyltransferase: purF (LOY51_08250).
2) 5-Phosphoribosylamine => 5'-Phosphoribosylglycinamide. ATP + 5-Phosphoribosylamine + Glycine <=> ADP + Orthophosphate + 5'-Phosphoribosylglycinamide (R04144, EC 6.3.4.13). Catalysed by phosphoribosylamine---glycine ligase: purD (LOY51_23920).
3) 5'-Phosphoribosylglycinamide => 5'-Phosphoribosyl-N-formylglycinamide. 10-Formyltetrahydrofolate + 5'-Phosphoribosylglycinamide <=> Tetrahydrofolate + 5'-Phosphoribosyl-N-formylglycinamide (R04325, EC 2.1.2.2). Catalysed by phosphoribosylglycinamide formyltransferase 1: purN (LOY51_06625). Alternatively: Formate + ATP + 5'-Phosphoribosylglycinamide <=> ADP + Orthophosphate + 5'-Phosphoribosyl-N-formylglycinamide (R06974, EC 6.3.1.21). Catalysed by phosphoribosylglycinamide formyltransferase 2: purT (LOY51_21175).
4) 5'-Phosphoribosyl-N-formylglycinamide => 2-(Formamido)-N1-(5'-phosphoribosyl)acetamidine. ATP + 5'-Phosphoribosyl-N-formylglycinamide + L-Glutamine + H2O <=> ADP + Orthophosphate + 2-(Formamido)-N1-(5'-phosphoribosyl)acetamidine + L-Glutamate (R04463, EC 6.3.5.3). Catalysed by phosphoribosylformylglycinamidine synthase: purL (LOY51_21235).
5) 2-(Formamido)-N1-(5'-phosphoribosyl)acetamidine => Aminoimidazole ribotide. ATP + 2-(Formamido)-N1-(5'-phosphoribosyl)acetamidine <=> ADP + Orthophosphate + Aminoimidazole ribotide (R04208, EC 6.3.3.1). Catalysed by phosphoribosylformylglycinamidine cyclo-ligase: purM (LOY51_06630).
6) Aminoimidazole ribotide => 5-Carboxyamino-1-(5-phospho-D-ribosyl)imidazole. ATP + Aminoimidazole ribotide + HCO3- <=> ADP + Orthophosphate + 5-Carboxyamino-1-(5-phospho-D-ribosyl)imidazole (R07404, EC 6.3.4.18). Catalysed by 5-(carboxyamino)imidazole ribonucleotide synthase: LOY51_26555.
7) 5-Carboxyamino-1-(5-phospho-D-ribosyl)imidazole <=> 1-(5-Phospho-D-ribosyl)-5-amino-4-imidazolecarboxylate (R07405, EC 5.4.99.18). Catalysed by 5-(carboxyamino)imidazole ribonucleotide mutase: purE (LOY51_26560).
8) 1-(5-Phospho-D-ribosyl)-5-amino-4-imidazolecarboxylate <=> 1-(5'-Phosphoribosyl)-5-amino-4-(N-succinocarboxamide)-imidazole. ATP + 1-(5-Phospho-D-ribosyl)-5-amino-4-imidazolecarboxylate + L-Aspartate <=> ADP + Orthophosphate + 1-(5'-Phosphoribosyl)-5-amino-4-(N-succinocarboxamide)-imidazole (R04591, EC 6.3.2.6). Catalysed by phosphoribosylaminoimidazole-succinocarboxamide synthase: LOY51_20350.
9) 1-(5'-Phosphoribosyl)-5-amino-4-(N-succinocarboxamide)-imidazole <=> 1-(5'-Phosphoribosyl)-5-amino-4-imidazolecarboxamide. 1-(5'-Phosphoribosyl)-5-amino-4-(N-succinocarboxamide)-imidazole <=> Fumarate + 1-(5'-Phosphoribosyl)-5-amino-4-imidazolecarboxamide (R04559, EC 4.3.2.2). Catalysed by adenylosuccinate lyase: purB (LOY51_17370).
10) 1-(5'-Phosphoribosyl)-5-amino-4-imidazolecarboxamide => 1-(5'-Phosphoribosyl)-5-formamido-4-imidazolecarboxamide. 10-Formyltetrahydrofolate + 1-(5'-Phosphoribosyl)-5-amino-4-imidazolecarboxamide <=> Tetrahydrofolate + 1-(5'-Phosphoribosyl)-5-formamido-4-imidazolecarboxamide (R04560, EC 2.1.2.3). Catalysed by phosphoribosylaminoimidazolecarboxamide formyltransferase / IMP cyclohydrolase: purH (LOY51_23915).
11) 1-(5'-Phosphoribosyl)-5-formamido-4-imidazolecarboxamide <=> IMP. IMP + H2O <=> 1-(5'-Phosphoribosyl)-5-formamido-4-imidazolecarboxamide (R01127, EC 3.5.4.10). Catalysed by phosphoribosylaminoimidazolecarboxamide formyltransferase / IMP cyclohydrolase: purH.

[Adenine ribonucleotide degradation, AMP => Urate (module M00958, complete in this genome)]
1) AMP => IMP. Reaction R00181. No gene is listed for this step.
2) IMP => Inosine. IMP + H2O <=> Inosine + Orthophosphate (R01126, EC 3.1.3.5, 3.1.3.-). Catalysed by 5'-nucleotidase: LOY51_16210; 5'/3'-nucleotidase: surE (LOY51_20785); GMP/IMP 5'-nucleotidase: yrfG (LOY51_01475).
3) From the substrate of step 1: AMP => Adenosine. AMP + H2O <=> Adenosine + Orthophosphate (R00183, EC 3.1.3.5). Catalysed by 5'-nucleotidase: LOY51_16210; 5'/3'-nucleotidase: surE.
4) Adenosine => Inosine. Adenosine + H2O <=> Inosine + Ammonia (R01560, EC 3.5.4.4). Catalysed by purine-nucleoside/S-methyl-5'-thioadenosine phosphorylase / adenosine deaminase: pgeF (LOY51_04165).
5) Inosine <=> Hypoxanthine. Inosine + Orthophosphate <=> Hypoxanthine + alpha-D-Ribose 1-phosphate (R01863, EC 2.4.2.1). Catalysed by purine-nucleoside/S-methyl-5'-thioadenosine phosphorylase / adenosine deaminase: pgeF; purine/pyrimidine-nucleoside phosphorylase: LOY51_18955.
6) Hypoxanthine => Xanthine. Hypoxanthine + NAD+ + H2O <=> Xanthine + NADH + H+ (R01768, EC 1.17.1.4). Catalysed by xanthine dehydrogenase small subunit: xdhA (LOY51_19110); xanthine dehydrogenase large subunit: xdhB (LOY51_19115).
7) Xanthine => Urate. Xanthine + NAD+ + H2O <=> Urate + NADH + H+ (R02103, EC 1.17.1.4). Catalysed by xanthine dehydrogenase small subunit: xdhA; xanthine dehydrogenase large subunit: xdhB.

[Guanine ribonucleotide biosynthesis, IMP => GDP,GTP (module M00050, complete in this genome)]
1) IMP => Xanthosine 5'-phosphate. IMP + NAD+ + H2O <=> Xanthosine 5'-phosphate + NADH + H+ (R01130, EC 1.1.1.205). Catalysed by IMP dehydrogenase: guaB (LOY51_21280).
2) Xanthosine 5'-phosphate => GMP. ATP + Xanthosine 5'-phosphate + Ammonia <=> AMP + Diphosphate + GMP (R01230, EC 6.3.5.2). Catalysed by GMP synthase (glutamine-hydrolysing): guaA (LOY51_21275). Alternatively: ATP + Xanthosine 5'-phosphate + L-Glutamine + H2O <=> AMP + Diphosphate + GMP + L-Glutamate (R01231, EC 6.3.5.2). Catalysed by GMP synthase (glutamine-hydrolysing): guaA.
3) GMP <=> GDP. ATP + GMP <=> ADP + GDP (R00332, EC 2.7.4.8). Catalysed by guanylate kinase: gmk (LOY51_26365).
4) GDP <=> GTP. ATP + GDP <=> ADP + GTP (R00330, EC 2.7.4.6). Catalysed by nucleoside-diphosphate kinase: ndk (LOY51_22005).

[Adenine ribonucleotide biosynthesis, IMP => ADP,ATP (module M00049, complete in this genome)]
1) IMP => N6-(1,2-Dicarboxyethyl)-AMP. GTP + IMP + L-Aspartate <=> GDP + Orthophosphate + N6-(1,2-Dicarboxyethyl)-AMP (R01135, EC 6.3.4.4). Catalysed by adenylosuccinate synthase: LOY51_24245.
2) N6-(1,2-Dicarboxyethyl)-AMP => AMP. N6-(1,2-Dicarboxyethyl)-AMP <=> Fumarate + AMP (R01083, EC 4.3.2.2). Catalysed by adenylosuccinate lyase: purB.
3) AMP <=> ADP. ATP + AMP <=> 2 ADP (R00127, EC 2.7.4.3). Catalysed by adenylate kinase: adk (LOY51_06080).
4) ADP <=> ATP. ATP + NDP <=> ADP + Nucleoside triphosphate (R00331, EC 2.7.4.6). Catalysed by nucleoside-diphosphate kinase: ndk.

[Deoxyribonucleotide biosynthesis, ADP/GDP/CDP/UDP => dATP/dGTP/dCTP/dUTP (module M00053, complete in this genome)]
1) ADP => dADP. dADP + Thioredoxin disulfide + H2O <=> Thioredoxin + ADP (R02017, EC 1.17.4.1). Catalysed by ribonucleoside-diphosphate reductase alpha chain: LOY51_06475; ribonucleoside-diphosphate reductase beta chain: LOY51_06470.
2) dADP <=> dATP. ATP + dADP <=> ADP + dATP (R01137, EC 2.7.4.6). Catalysed by nucleoside-diphosphate kinase: ndk.
3) New starting compound: GDP => dGDP. dGDP + Thioredoxin disulfide + H2O <=> GDP + Thioredoxin (R02019, EC 1.17.4.1). Catalysed by ribonucleoside-diphosphate reductase alpha chain: LOY51_06475; ribonucleoside-diphosphate reductase beta chain: LOY51_06470.
4) dGDP <=> dGTP. ATP + dGDP <=> ADP + dGTP (R01857, EC 2.7.4.6). Catalysed by nucleoside-diphosphate kinase: ndk.
5) New starting compound: CDP => dCDP. dCDP + Thioredoxin disulfide + H2O <=> Thioredoxin + CDP (R02024, EC 1.17.4.1). Catalysed by ribonucleoside-diphosphate reductase alpha chain: LOY51_06475; ribonucleoside-diphosphate reductase beta chain: LOY51_06470.
6) dCDP => dCTP. ATP + dCDP <=> ADP + dCTP (R02326, EC 2.7.4.6). Catalysed by nucleoside-diphosphate kinase: ndk.
7) New starting compound: UDP => dUDP. dUDP + Thioredoxin disulfide + H2O <=> Thioredoxin + UDP (R02018, EC 1.17.4.1). Catalysed by ribonucleoside-diphosphate reductase alpha chain: LOY51_06475; ribonucleoside-diphosphate reductase beta chain: LOY51_06470.
8) dUDP => dUTP. ATP + dUDP <=> ADP + dUTP (R02331, EC 2.7.4.6). Catalysed by nucleoside-diphosphate kinase: ndk.

[Guanine ribonucleotide degradation, GMP => Urate (module M00959, complete in this genome)]
1) GMP => Guanosine. GMP + H2O <=> Guanosine + Orthophosphate (R01227, EC 3.1.3.5, 3.1.3.-). Catalysed by 5'-nucleotidase: LOY51_16210; 5'/3'-nucleotidase: surE; GMP/IMP 5'-nucleotidase: yrfG.
2) Guanosine <=> Guanine. Guanosine + Orthophosphate <=> Guanine + alpha-D-Ribose 1-phosphate (R02147, EC 2.4.2.1). Catalysed by purine-nucleoside/S-methyl-5'-thioadenosine phosphorylase / adenosine deaminase: pgeF; purine/pyrimidine-nucleoside phosphorylase: LOY51_18955.
3) Guanine => Xanthine. Guanine + H2O <=> Xanthine + Ammonia (R01676, EC 3.5.4.3). Catalysed by guanine deaminase: LOY51_12230, guaD (LOY51_19125).
4) Xanthine => Urate. Reaction R02103 (xdhA, xdhB), as in step 7 of module M00958.

[Purine degradation, xanthine => urea (module M00546, partly present)]
1) Xanthine => Urate. Reaction R02103 (xdhA, xdhB), as in step 7 of module M00958.
2) Urate => 5-Hydroxyisourate. Reaction R02106 or R09514. No gene is listed for this step.
3) 5-Hydroxyisourate => 5-Hydroxy-2-oxo-4-ureido-2,5-dihydro-1H-imidazole-5-carboxylate. 5-Hydroxyisourate + H2O <=> 5-Hydroxy-2-oxo-4-ureido-2,5-dihydro-1H-imidazole-5-carboxylate (R06601, EC 3.5.2.17). Catalysed by 5-hydroxyisourate hydrolase: uraH (LOY51_08755).
4) 5-Hydroxy-2-oxo-4-ureido-2,5-dihydro-1H-imidazole-5-carboxylate => (S)-Allantoin. 5-Hydroxy-2-oxo-4-ureido-2,5-dihydro-1H-imidazole-5-carboxylate <=> (S)-Allantoin + CO2 (R06604, EC 4.1.1.97). Catalysed by 2-oxo-4-hydroxy-4-carboxy-5-ureidoimidazoline decarboxylase: uraD (LOY51_08745).
5) (S)-Allantoin <=> Allantoate. (S)-Allantoin + H2O <=> Allantoate (R02425, EC 3.5.2.5). Catalysed by allantoinase: puuE (LOY51_08750).
6) Allantoate <=> Urea. Reaction R02422. No gene is listed for this step.

[Further reactions]
D-Ribose 5-phosphate => 5-Phospho-alpha-D-ribose 1-diphosphate. ATP + D-Ribose 5-phosphate <=> AMP + 5-Phospho-alpha-D-ribose 1-diphosphate (R01049, EC 2.7.6.1). Catalysed by ribose-phosphate pyrophosphokinase: LOY51_22980.
1-(5'-Phosphoribosyl)-5-amino-4-imidazolecarboxamide <=> 5-Amino-4-imidazolecarboxyamide. 1-(5'-Phosphoribosyl)-5-amino-4-imidazolecarboxamide + Diphosphate <=> 5-Amino-4-imidazolecarboxyamide + 5-Phospho-alpha-D-ribose 1-diphosphate (R04378, EC 2.4.2.7). Catalysed by adenine phosphoribosyltransferase: LOY51_19040.
AMP => Adenine. AMP + H2O <=> Adenine + D-Ribose 5-phosphate (R00182, EC 3.2.2.4). Catalysed by AMP nucleosidase: amn (LOY51_03460); pyrimidine/purine-5'-nucleotide nucleosidase: ppnN (LOY51_11480).
Adenine => Hypoxanthine. Adenine + H2O <=> Hypoxanthine + Ammonia (R01244, EC 3.5.4.2). Catalysed by adenine deaminase: LOY51_23610.
Hypoxanthine => IMP. IMP + Diphosphate <=> Hypoxanthine + 5-Phospho-alpha-D-ribose 1-diphosphate (R01132, EC 2.4.2.8). Catalysed by hypoxanthine phosphoribosyltransferase: LOY51_22815.
dAMP <=> dADP. ATP + dAMP <=> ADP + dADP (R01547, EC 2.7.4.3). Catalysed by adenylate kinase: adk.
dAMP <=> Deoxyadenosine. dAMP + H2O <=> Deoxyadenosine + Orthophosphate (R02088, EC 3.1.3.5). Catalysed by 5'-nucleotidase: LOY51_16210; 5'/3'-nucleotidase: surE.
AMP <=> Adenine. AMP + Diphosphate <=> Adenine + 5-Phospho-alpha-D-ribose 1-diphosphate (R00190, EC 2.4.2.7). Catalysed by adenine phosphoribosyltransferase: LOY51_19040.
Adenosine <=> Adenine. Adenosine + Orthophosphate <=> Adenine + alpha-D-Ribose 1-phosphate (R01561, EC 2.4.2.1). Catalysed by purine-nucleoside/S-methyl-5'-thioadenosine phosphorylase / adenosine deaminase: pgeF; purine/pyrimidine-nucleoside phosphorylase: LOY51_18955.
Xanthine => Xanthosine 5'-phosphate. Xanthosine 5'-phosphate + Diphosphate <=> Xanthine + 5-Phospho-alpha-D-ribose 1-diphosphate (R02142, EC 2.4.2.22, 2.4.2.8). Catalysed by hypoxanthine phosphoribosyltransferase: LOY51_22815; xanthine phosphoribosyltransferase: xpt (LOY51_26210).
Xanthosine 5'-phosphate => Xanthosine. Xanthosine 5'-phosphate + H2O <=> Xanthosine + Orthophosphate (R02719, EC 3.1.3.5). Catalysed by 5'-nucleotidase: LOY51_16210; 5'/3'-nucleotidase: surE.
Xanthosine <=> Xanthine. Xanthosine + Orthophosphate <=> Xanthine + alpha-D-Ribose 1-phosphate (R02297, EC 2.4.2.1). Catalysed by purine/pyrimidine-nucleoside phosphorylase: LOY51_18955.
(S)-Allantoin <=> (R)(-)-Allantoin (R03925, EC 5.1.99.3). Catalysed by allantoin racemase: LOY51_08605.
(S)-Ureidoglycine => (S)-Ureidoglycolate. (S)-Ureidoglycine + H2O <=> (S)-Ureidoglycolate + Ammonia (R05554, EC 3.5.3.26). Catalysed by (S)-ureidoglycine aminohydrolase: LOY51_14505.
(S)-Ureidoglycolate <=> Urea + Glyoxylate. (S)-Ureidoglycolate <=> Glyoxylate + Urea (R00776, EC 4.3.2.3). Catalysed by ureidoglycolate lyase: LOY51_08740.
Urea => HCO3- + Ammonia. Urea + 2 H2O <=> HCO3- + 2 Ammonia (R13420, EC 3.5.1.5). Catalysed by urease subunit alpha: ureC (LOY51_16170); urease subunit beta: LOY51_16175; urease subunit gamma: LOY51_16180.
Carbamoyl phosphate => HCO3- + Ammonia. ATP + Ammonia + HCO3- <=> ADP + Carbamoyl phosphate + H2O (R00150, EC 2.7.2.2). Catalysed by carbamate kinase: arcC (LOY51_21455).
P1,P4-Bis(5'-adenosyl)tetraphosphate => ADP. P1,P4-Bis(5'-adenosyl)tetraphosphate + H2O <=> 2 ADP (R00125, EC 3.6.1.41). Catalysed by bis(5'-nucleosyl)-tetraphosphatase (symmetrical): LOY51_02255.
ATP => AMP. ATP + H2O <=> AMP + Diphosphate (R00087, EC 3.6.1.9). Catalysed by nucleoside triphosphate diphosphatase: mazG (LOY51_06605).
ATP => 3',5'-Cyclic AMP. ATP <=> 3',5'-Cyclic AMP + Diphosphate (R00089, EC 4.6.1.1). Catalysed by adenylate cyclase, class 1: LOY51_00845.
3',5'-Cyclic AMP => AMP. 3',5'-Cyclic AMP + H2O <=> AMP (R00191, EC 3.1.4.53). Catalysed by 3',5'-cyclic-AMP phosphodiesterase: cpdA (LOY51_24385).
Guanine => GMP. GMP + Diphosphate <=> Guanine + 5-Phospho-alpha-D-ribose 1-diphosphate (R01229, EC 2.4.2.22, 2.4.2.8). Catalysed by hypoxanthine phosphoribosyltransferase: LOY51_22815; xanthine phosphoribosyltransferase: xpt.
dGTP => dGMP. dGTP + H2O <=> dGMP + Diphosphate (R01855, EC 3.6.1.-). Catalysed by XTP/dITP diphosphohydrolase: rdgB (LOY51_25450).
dGMP <=> Deoxyguanosine. dGMP + H2O <=> Deoxyguanosine + Orthophosphate (R01968, EC 3.1.3.5). Catalysed by 5'-nucleotidase: LOY51_16210; 5'/3'-nucleotidase: surE.
dGMP <=> dGDP. ATP + dGMP <=> ADP + dGDP (R02090, EC 2.7.4.8). Catalysed by guanylate kinase: gmk.
N6-Succino-2-amino-2'-deoxyadenylate => dZMP. N6-Succino-2-amino-2'-deoxyadenylate <=> dZMP + Fumarate (R12851, EC 4.3.2.2). Catalysed by adenylosuccinate lyase: purB.
dZMP => dZDP. dZMP + ATP <=> dZDP + ADP (R12852, EC 2.7.4.8). Catalysed by guanylate kinase: gmk.
dZDP => dZTP. dZDP + ATP <=> dZTP + ADP (R12853, EC 2.7.4.6). Catalysed by nucleoside-diphosphate kinase: ndk.
dGTP => Deoxyguanosine. dGTP + H2O <=> Deoxyguanosine + Triphosphate (R01856, EC 3.1.5.1). Catalysed by dGTPase: LOY51_08830.
GTP => GMP. GTP + H2O <=> GMP + Diphosphate (R00426, EC 3.6.1.9). Catalysed by nucleoside triphosphate diphosphatase: mazG.
GTP => Guanosine 3'-diphosphate 5'-triphosphate. ATP + GTP <=> AMP + Guanosine 3'-diphosphate 5'-triphosphate (R00429, EC 2.7.6.5). Catalysed by GTP pyrophosphokinase: relA (LOY51_06600); GTP diphosphokinase / guanosine-3',5'-bis(diphosphate) 3'-diphosphatase: spoT (LOY51_26395).
Guanosine 3'-diphosphate 5'-triphosphate <=> Guanosine 3',5'-bis(diphosphate). Guanosine 3'-diphosphate 5'-triphosphate + H2O <=> Guanosine 3',5'-bis(diphosphate) + Orthophosphate (R03409, EC 3.6.1.11, 3.6.1.40). Catalysed by exopolyphosphatase / guanosine-5'-triphosphate,3'-diphosphate pyrophosphatase: ppx (LOY51_01070).
Guanosine 3',5'-bis(diphosphate) <=> GDP. Guanosine 3',5'-bis(diphosphate) + H2O <=> GDP + Diphosphate (R00336, EC 3.1.7.2). Catalysed by GTP diphosphokinase / guanosine-3',5'-bis(diphosphate) 3'-diphosphatase: spoT.
GTP => 3',5'-Cyclic GMP. GTP <=> 3',5'-Cyclic GMP + Diphosphate (R00434, EC 4.6.1.1). Catalysed by adenylate cyclase, class 1: LOY51_00845.
IDP <=> ITP. ATP + IDP <=> ADP + ITP (R00722, EC 2.7.4.6). Catalysed by nucleoside-diphosphate kinase: ndk.
ITP => IMP. ITP + H2O <=> IMP + Diphosphate (R00720, EC 3.6.1.66). Catalysed by XTP/dITP diphosphohydrolase: rdgB; nucleoside triphosphate diphosphatase: mazG.
ADP-ribose => D-Ribose 5-phosphate. ADP-ribose + H2O <=> AMP + D-Ribose 5-phosphate (R01054, EC 3.6.1.13, 3.6.1.-). Catalysed by ADP-ribose diphosphatase: LOY51_24395; ADP compounds hydrolase: nudE (LOY51_01480).
alpha-D-Ribose 1-phosphate <=> D-Ribose 5-phosphate (R01057, EC 5.4.2.2). Catalysed by phosphoglucomutase: pgm (LOY51_14635).
XTP => Xanthosine 5'-phosphate. XTP + H2O <=> Xanthosine 5'-phosphate + Diphosphate (R02720, EC 3.6.1.66). Catalysed by XTP/dITP diphosphohydrolase: rdgB.
dIDP <=> dITP. ATP + dIDP <=> ADP + dITP (R03530, EC 2.7.4.6). Catalysed by nucleoside-diphosphate kinase: ndk.
dITP => 2'-Deoxyinosine 5'-phosphate. dITP + H2O <=> 2'-Deoxyinosine 5'-phosphate + Diphosphate (R03531, EC 3.6.1.66). Catalysed by XTP/dITP diphosphohydrolase: rdgB.
3'-AMP => Adenosine. 3'-AMP + H2O <=> Adenosine + Orthophosphate (R01562, EC 3.1.3.6). Catalysed by 5'/3'-nucleotidase: surE.
Guanosine 3'-phosphate => Guanosine. Guanosine 3'-phosphate + H2O <=> Guanosine + Orthophosphate (R02148, EC 3.1.3.6). Catalysed by 5'/3'-nucleotidase: surE.
Sulfate => Adenylyl sulfate. ATP + Sulfate <=> Diphosphate + Adenylyl sulfate (R00529, EC 2.7.7.4). Catalysed by bifunctional enzyme CysN/CysC: cysN (LOY51_04805); sulfate adenylyltransferase subunit 2: cysD (LOY51_04795).
Adenylyl sulfate => 3'-Phosphoadenylyl sulfate. ATP + Adenylyl sulfate <=> ADP + 3'-Phosphoadenylyl sulfate (R00509, EC 2.7.1.25). Catalysed by bifunctional enzyme CysN/CysC: cysN.

[Modules complete in this genome]
De novo purine biosynthesis, PRPP + glutamine => IMP (M00048)
Adenine ribonucleotide biosynthesis, IMP => ADP,ATP (M00049)
Guanine ribonucleotide biosynthesis, IMP => GDP,GTP (M00050)
Deoxyribonucleotide biosynthesis, ADP/GDP/CDP/UDP => dATP/dGTP/dCTP/dUTP (M00053)
PRPP biosynthesis, ribose-5P => PRPP (M00005)
Guanine ribonucleotide degradation, GMP => Urate (M00959)
Adenine ribonucleotide degradation, AMP => Urate (M00958)
